Gut microbiome atlas model msp_1385: Starch and sucrose metabolism
Organism: unclassified Blautia (metagenomic species pangenome msp_1385)
12 reactions.
The model file names no subsystems; reactions are grouped by the subsystem or pathway that their identifiers have in BiGG, VMH, KEGG or MetaCyc, so a group may be only a fragment of its pathway.

1. beta-D-Glucoside glucohydrolase, EC 3.2.1.21
   H2O + CELB → 2 beta-D-Glucose  (cytosol)

2. 1,4-beta-D-Glucan glucohydrolase, EC 3.2.1.74, 3.2.1.21
   H2O + CELB → 2 D-Glucose  (cytosol)

3. Cellobiose:orthophosphate alpha-D-glucosyltransferase, EC 2.4.1.20
   Phosphate + H+ + CELB ⇌ D-Glucose + Glucose-1-phosphate  (cytosol)

4. ATP:alpha-D-glucose-1-phosphate adenyltransferase, EC 2.7.7.27
   ATP + Glucose-1-phosphate ⇌ PPi + ADPglucose  (cytosol)

5. 1,4-alpha-D-Glucan:orthophosphate alpha-D-glucosyltransferase, EC 2.4.1.1
   Phosphate + H+ + Starch ⇌ Glucose-1-phosphate + Amylose  (cytosol)

6. beta-D-Glucose 1-phosphate 1,6-phosphomutase, EC 5.4.2.6
   beta-D-Glucose 1-phosphate ⇌ beta-D-Glucose 6-phosphate  (cytosol)

7. Protein-N(pai)-phosphohistidine:sugar N(pai)-phosphotransferase, EC 2.7.1.69
   H+ + Sucrose + Protein N-pros-phosphohistidine → 6-Phosphosucrose + Protein histidine  (cytosol)

8. Sucrose 6-phosphate fructohydrolase, EC 3.2.1.26
   H2O + 6-Phosphosucrose → D-glucose-6-phosphate + D-Fructose  (cytosol)

9. Cyclomaltodextrin dextrin-hydrolase (decyclizing), EC 3.2.1.54
   H2O + Cyclomaltodextrin → Maltodextrin  (cytosol)

10. D-Glucoside glucohydrolase, EC 3.2.1.21
   H2O + D-Glucoside → D-Glucose + ROH  (cytosol)

11. 1,4-alpha-D-Glucan maltohydrolase, EC 3.2.1.2
   Starch → 4 D-Glucose + Maltose  (cytosol)

12. alpha-D-Glucoside glucohydrolase, EC 3.2.1.20
   H2O + Maltose → 2 D-Glucose  (cytosol)